Starch and sucrose metabolism in Clostridium massiliodielmoense
Subsystem of 1776385.3 (emmamglass/ProbioticsAndWomensHealth), a genome-scale metabolic model of Clostridium massiliodielmoense. It holds 7 reactions and 10 genes.
The model file names no subsystems; reactions are grouped by the subsystem or pathway that their identifiers have in BiGG, VMH, KEGG or MetaCyc, so a group may be only a fragment of its pathway.
Identifiers like ocy:OSSY52_08760 are KEGG genes, often of other species, which seem to stand in for this genome's matching genes.

- UDP-glucose + 6-O-phosphonato-beta-D-fructofuranose <-> UDP + 6-Phosphosucrose in the cytosol. Udp-Glucose:D-Fructose-6-Phosphate 2-Alpha-D-Glucosyltransferase (EC 2.4.1.14), encoded by ocy:OSSY52_08760.
- D-Glucoside + H2O <-> ROH + D-Glucose in the cytosol. D-Glucoside glucohydrolase (EC 3.2.1.21), encoded by now:GBF35_11770 or noa:BKM31_32915.
- CELB + H2O <-> 2 beta-D-Glucose in the cytosol. Cellobiose Glucohydrolase (EC 3.2.1.21), encoded by now:GBF35_11770 or noa:BKM31_32915.
- Glucose-1-phosphate + beta-D-Glucose -> beta-Cellobiose + Phosphate in the cytosol. Cellobiose:Phosphate Alpha-D-Glucosyltransferase (EC 2.4.1.20), encoded by zmp:Zymop_0646.
- Amylose + Glucose-1-phosphate <-> Starch + Phosphate in the cytosol. 1,4-alpha-D-Glucan:orthophosphate alpha-D-glucosyltransferase (EC 2.4.1.1), encoded by cno:NT01CX_1243 or cbn:CbC4_0089 or cno:NT01CX_0439.
- ATP + Glucose-1-phosphate -> ADPglucose + PPi in the cytosol. Adenosine Diphosphate Glucose Pyrophosphorylase (EC 2.7.7.27), encoded by cno:NT01CX_0724 or cno:NT01CX_0723.
- beta-D-Glucose 1-phosphate <-> beta-D-Glucose 6-phosphate in the cytosol. beta-D-Glucose 1-phosphate 1,6-phosphomutase (EC 5.4.2.6), encoded by aarg:Aargi30884_05980.